Tyrosine metabolism - Alteromonas sp. Mac2
KEGG pathway alz00350
Organism: Alteromonas sp. Mac2 (Prokaryotes > Bacteria > other Gammaproteobacteria > Alteromonas)
Genes are placed on KEGG's reference pathway by orthology. The organism may not use every step.
Class: Metabolism > Amino acid metabolism

Tyrosine degradation, tyrosine => homogentisate (module M00044, partly present)
Step 1: L-Tyrosine <=> 3-(4-Hydroxyphenyl)pyruvate. L-Tyrosine + 2-Oxoglutarate <=> 3-(4-Hydroxyphenyl)pyruvate + L-Glutamate (R00734, EC 2.6.1.1, 2.6.1.9). Catalysed by aspartate aminotransferase: AV940_06025; histidinol-phosphate aminotransferase: AV940_16470, AV940_11210, AV940_12495.
Step 2: 3-(4-Hydroxyphenyl)pyruvate => Homogentisate. 3-(4-Hydroxyphenyl)pyruvate + Oxygen <=> Homogentisate + CO2 (R02521, EC 1.13.11.27). Catalysed by 4-hydroxyphenylpyruvate dioxygenase: AV940_07645.
Step 3: Homogentisate => 4-Maleylacetoacetate. Homogentisate + Oxygen <=> 4-Maleylacetoacetate (R02519, EC 1.13.11.5). Catalysed by homogentisate 1,2-dioxygenase: AV940_07640.
Step 4: 4-Maleylacetoacetate <=> 4-Fumarylacetoacetate (R03181, EC 5.2.1.2). Catalysed by maleylacetoacetate isomerase: AV940_09470.
Step 5: 4-Fumarylacetoacetate => Acetoacetate + Fumarate. Acetoacetate + Fumarate <=> 4-Fumarylacetoacetate + H2O (R01364, EC 3.7.1.2). Catalysed by fumarylacetoacetate (FAA) hydrolase: AV940_09475.

Further reactions
  Succinate semialdehyde => Succinate. Succinate semialdehyde + NAD+ + H2O <=> Succinate + NADH + H+ (R00713, EC 1.2.1.16). Catalysed by succinate-semialdehyde dehydrogenase / glutarate-semialdehyde dehydrogenase: AV940_19050.
  Succinate semialdehyde => Succinate. Succinate semialdehyde + NADP+ + H2O <=> Succinate + NADPH + H+ (R00714, EC 1.2.1.16, 1.2.1.79). Catalysed by succinate-semialdehyde dehydrogenase / glutarate-semialdehyde dehydrogenase: AV940_19050.
  3,4-Dihydroxyphenylethyleneglycol <=> 3,4-Dihydroxymandelaldehyde. 3,4-Dihydroxyphenylethyleneglycol + NAD+ <=> 3,4-Dihydroxymandelaldehyde + NADH + H+ (R04880, EC 1.1.1.1). Catalysed by S-(hydroxymethyl)glutathione dehydrogenase / alcohol dehydrogenase: AV940_15315.
